Nitrate reduction (assimilation) in Desertihabitans brevis

Class: Nitrogen metabolism. Proteins placed by automatic annotation (unreviewed entries).

Member: assimilatory sulfite reductase (ferredoxin) (EC 1.8.7.1). Genes: DT076_03850 (A0A367YXE1)
  hydrogen sulfide + 6 oxidized [2Fe-2S]-[ferredoxin] + 3 H2O = sulfite + 6 reduced [2Fe-2S]-[ferredoxin] + 7 H(+) [RHEA:23132]
